Organism: Micromonas commoda
Source: MapMan bin assignment (PLAZA 5.0)

Genes assigned to this bin (2):
- MCO06G252
- MCO06G124

MapMan bin: Secondary metabolism > terpenoids > carotenoid biosynthesis > xanthophylls > carotenoid hydroxylase activities > carotenoid hydroxylase
Identifier: 9.1.6.2.1.4
Parent bin: Secondary metabolism > terpenoids > carotenoid biosynthesis > xanthophylls > carotenoid hydroxylase activities
